Carbohydrates and related molecules in Devosia insulae DS 56
Subsystem of EMBL GEMs Devosia insulae DS 56, a genome-scale metabolic model of Devosia insulae DS 56. It holds 11 reactions and 8 genes.
The model file names no subsystems; reactions are grouped by the subsystem or pathway that their identifiers have in BiGG, VMH, KEGG or MetaCyc, so a group may be only a fragment of its pathway.

1. Aldehyde dehydrogenase  propanal  NAD (ALDD3)
   H2O + Nicotinamide adenine dinucleotide + Propanal -> 2 H+ + Nicotinamide adenine dinucleotide - reduced + Propionate (n-C3:0)  (cytosol)
   Genes: WP_069910887.1

2. Aldehyde dehydrogenase  aminoacetaldehyde  NAD (ALDD31_1)
   H2O + Nicotinamide adenine dinucleotide + Aminoacetaldehyde -> Glycine + H+ + Nicotinamide adenine dinucleotide - reduced  (cytosol)
   Genes: WP_069910887.1

3. Aldehyde dehydrogenase  hexanal  NAD (ALDD6), EC 1.2.1.3, 1.2.1.36, 1.2.1.48
   H2O + Nicotinamide adenine dinucleotide + Hexanal -> 2 H+ + Hexanoate (n-C6:0) + Nicotinamide adenine dinucleotide - reduced  (cytosol)
   Genes: WP_069910887.1

4. Arabinose reductase (ARABRr), EC 1.1.1.2, 1.1.1.21
   L-Arabinose + H+ + Nicotinamide adenine dinucleotide phosphate - reduced <-> Nicotinamide adenine dinucleotide phosphate + L Arabinitol  (cytosol)
   Genes: WP_069907858.1

5. FORAMD, EC 3.5.1.49
   H2O + Formamide -> Formate + Ammonium  (cytosol)
   Genes: WP_069911531.1

6. Galactarate dehydratase (GALCTD_1), EC 4.2.1.42
   D Galactarate -> H2O + 5 Dehydro 4 deoxy D glucarate  (cytosol)
   Genes: WP_069910388.1

7. 5 dehydro 4 deoxyglucarate aldolase (GLCRAL_1), EC 4.1.2.20
   5 Dehydro 4 deoxy D glucarate -> Pyruvate + 2 Hydroxy 3 oxopropanoate  (cytosol)

8. 2 hydroxy 3 oxopropionate reductase  NAD (HOXPRx), EC 1.1.1, 1.1.1.60
   (R)-Glycerate + Nicotinamide adenine dinucleotide <-> H+ + Nicotinamide adenine dinucleotide - reduced + 2 Hydroxy 3 oxopropanoate  (cytosol)
   Genes: WP_069909158.1

9. Glucarate dehydratase (GLCRD_1), EC 4.2.1.40
   D-Glucarate -> H2O + 5 Dehydro 4 deoxy D glucarate  (cytosol)
   Genes: WP_069907552.1

10. Alpha N arabinofuranosidase (LAAF)
   3 H2O + Alpha L Arabinan -> 3 L-Arabinose  (extracellular space)
   Genes: WP_069911526.1

11. Maltodextrin glucosidase  dextrin (MLTG6)
   2 H2O + Dextrin -> 2 D-Glucose  (cytosol)
   Genes: WP_069909121.1

Genes: WP_069910887.1, WP_069907858.1, WP_069911531.1, WP_069910388.1, WP_069907552.1, WP_069909158.1, WP_069911526.1, WP_069909121.1